Organism: Sequoiadendron giganteum
Source: MapMan bin assignment (PLAZA 5.0)

Cyclodeaminase (1):
SEGI_38444

Pipecolate N-hydroxylase (1):
SEGI_29544

Pipecolate oxidase (2):
SEGI_11947 SEGI_31206

MapMan bin: External stimuli response > pathogen > defense mechanisms > systemic acquired resistance (SAR) > pipecolic acid metabolism
Identifier: 26.9.3.1.5
Parent bin: External stimuli response > pathogen > defense mechanisms > systemic acquired resistance (SAR)
Child terms with annotated genes: External stimuli response > pathogen > defense mechanisms > systemic acquired resistance (SAR) > pipecolic acid metabolism > cyclodeaminase (SARD4) (1); External stimuli response > pathogen > defense mechanisms > systemic acquired resistance (SAR) > pipecolic acid metabolism > pipecolate N-hydroxylase (FMO1) (1); External stimuli response > pathogen > defense mechanisms > systemic acquired resistance (SAR) > pipecolic acid metabolism > pipecolate oxidase (SOX) (2)
